EMBL GEMs Gordonia sputi NBRC 100414: Transport, Inner Membrane
Organism: Gordonia sputi NBRC 100414
127 reactions and 52 genes.
The model file names no subsystems; reactions are grouped by the subsystem or pathway that their identifiers have in BiGG, VMH, KEGG or MetaCyc, so a group may be only a fragment of its pathway.

- 1,2-Diacyl-sn-glycerol (dihexadecanoyl, n-C16:0) [periplasm] → 1,2-Diacyl-sn-glycerol (dihexadecanoyl, n-C16:0) [cytosol]. 1,2 diacylglycerol transport via flipping (periplasm to cytoplasm, n-C16:0), no gene assigned.
- 1,2-Diacyl-sn-glycerol (dioctadecanoyl, n-C18:0) [periplasm] → 1,2-Diacyl-sn-glycerol (dioctadecanoyl, n-C18:0) [cytosol]. 1,2 diacylglycerol transport via flipping (periplasm to cytoplasm, n-C18:0), no gene assigned.
- 2-dodecanoyl-sn-glycerol 3-phosphate [periplasm] → 2-dodecanoyl-sn-glycerol 3-phosphate [cytosol]. 2-Acyl-sn-glycero-3-phosphatidate (n-C12:0) transporter via facilitated diffusion (periplasm), no gene assigned.
- 2-tetradecanoyl-sn-glycerol 3-phosphate [periplasm] → 2-tetradecanoyl-sn-glycerol 3-phosphate [cytosol]. 2-Acyl-sn-glycero-3-phosphatidate (n-C14:0) transporter via facilitated diffusion (periplasm), no gene assigned.
- 2-tetradec-7-enoyl-sn-glycerol 3-phosphate [periplasm] → 2-tetradec-7-enoyl-sn-glycerol 3-phosphate [cytosol]. 2-Acyl-sn-glycero-3-phosphatidate (n-C14:1) transporter via facilitated diffusion (periplasm), no gene assigned.
- 2-hexadec-9-enoyl-sn-glycerol 3-phosphate [periplasm] → 2-hexadec-9-enoyl-sn-glycerol 3-phosphate [cytosol]. 2-Acyl-sn-glycero-3-phosphatidate (n-C16:1) transporter via facilitated diffusion (periplasm), no gene assigned.
- 2-octadec-11-enoyl-sn-glycerol 3-phosphate [periplasm] → 2-octadec-11-enoyl-sn-glycerol 3-phosphate [cytosol]. 2-Acyl-sn-glycero-3-phosphatidate (n-C18:1) transporter via facilitated diffusion (periplasm), no gene assigned.
- 2-Acyl-sn-glycero-3-phosphoethanolamine (n-C12:0) [periplasm] → 2-Acyl-sn-glycero-3-phosphoethanolamine (n-C12:0) [cytosol]. 2-Acyl-sn-glycero-3-phosphoethanolamine (n-C12:0) transporter via facilitated diffusion (periplasm), no gene assigned.
- 2-Acyl-sn-glycero-3-phosphoethanolamine (n-C14:0) [periplasm] → 2-Acyl-sn-glycero-3-phosphoethanolamine (n-C14:0) [cytosol]. 2-Acyl-sn-glycero-3-phosphoethanolamine (n-C14:0) transporter via facilitated diffusion (periplasm), no gene assigned.
- 2-Acyl-sn-glycero-3-phosphoethanolamine (n-C14:1) [periplasm] → 2-Acyl-sn-glycero-3-phosphoethanolamine (n-C14:1) [cytosol]. 2-Acyl-sn-glycero-3-phosphoethanolamine (n-C14:1) transporter via facilitated diffusion (periplasm), no gene assigned.
- 2-Acyl-sn-glycero-3-phosphoethanolamine (n-C16:0) [periplasm] → 2-Acyl-sn-glycero-3-phosphoethanolamine (n-C16:0) [cytosol]. 2-Acyl-sn-glycero-3-phosphoethanolamine (n-C16:0) transporter via facilitated diffusion (periplasm), no gene assigned.
- 2-Acyl-sn-glycero-3-phosphoethanolamine (n-C16:1) [periplasm] → 2-Acyl-sn-glycero-3-phosphoethanolamine (n-C16:1) [cytosol]. 2-Acyl-sn-glycero-3-phosphoethanolamine (n-C16:1) transporter via facilitated diffusion (periplasm), no gene assigned.
- 2-Acyl-sn-glycero-3-phosphoethanolamine (n-C18:0) [periplasm] → 2-Acyl-sn-glycero-3-phosphoethanolamine (n-C18:0) [cytosol]. 2-Acyl-sn-glycero-3-phosphoethanolamine (n-C18:0) transporter via facilitated diffusion (periplasm), no gene assigned.
- 2-Acyl-sn-glycero-3-phosphoethanolamine (n-C18:1) [periplasm] → 2-Acyl-sn-glycero-3-phosphoethanolamine (n-C18:1) [cytosol]. 2-Acyl-sn-glycero-3-phosphoethanolamine (n-C18:1) transporter via facilitated diffusion (periplasm), no gene assigned.
- 2-Acyl-sn-glycero-3-phosphoglycerol (n-C12:0) [periplasm] → 2-Acyl-sn-glycero-3-phosphoglycerol (n-C12:0) [cytosol]. 2-Acyl-sn-glycero-3-phosphoglycerol (n-C12:0) transporter via facilitated diffusion (periplasm), no gene assigned.
- 2-Acyl-sn-glycero-3-phosphoglycerol (n-C14:0) [periplasm] → 2-Acyl-sn-glycero-3-phosphoglycerol (n-C14:0) [cytosol]. 2-Acyl-sn-glycero-3-phosphoglycerol (n-C14:0) transporter via facilitated diffusion (periplasm), no gene assigned.
- 2-Acyl-sn-glycero-3-phosphoglycerol (n-C14:1) [periplasm] → 2-Acyl-sn-glycero-3-phosphoglycerol (n-C14:1) [cytosol]. 2-Acyl-sn-glycero-3-phosphoglycerol (n-C14:1) transporter via facilitated diffusion (periplasm), no gene assigned.
- 2-Acyl-sn-glycero-3-phosphoglycerol (n-C16:0) [periplasm] → 2-Acyl-sn-glycero-3-phosphoglycerol (n-C16:0) [cytosol]. 2-Acyl-sn-glycero-3-phosphoglycerol (n-C16:0) transporter via facilitated diffusion (periplasm), no gene assigned.
- 2-Acyl-sn-glycero-3-phosphoglycerol (n-C16:1) [periplasm] → 2-Acyl-sn-glycero-3-phosphoglycerol (n-C16:1) [cytosol]. 2-Acyl-sn-glycero-3-phosphoglycerol (n-C16:1) transporter via facilitated diffusion (periplasm), no gene assigned.
- 2-Acyl-sn-glycero-3-phosphoglycerol (n-C18:0) [periplasm] → 2-Acyl-sn-glycero-3-phosphoglycerol (n-C18:0) [cytosol]. 2-Acyl-sn-glycero-3-phosphoglycerol (n-C18:0) transporter via facilitated diffusion (periplasm), no gene assigned.
- 2-Acyl-sn-glycero-3-phosphoglycerol (n-C18:1) [periplasm] → 2-Acyl-sn-glycero-3-phosphoglycerol (n-C18:1) [cytosol]. 2-Acyl-sn-glycero-3-phosphoglycerol (n-C18:1) transporter via facilitated diffusion (periplasm), no gene assigned.
- 4-Aminobutanoate [periplasm] + H+ [periplasm] → 4-Aminobutanoate [cytosol] + H+ [cytosol]. 4-aminobutyrate transport in via proton symport (periplasm), encoded by WP_005205357.1.
- Acetate [periplasm] + H+ [periplasm] ⇌ Acetate [cytosol] + H+ [cytosol]. Acetate reversible transport via proton symport (periplasm), encoded by WP_005206663.1 or WP_005207268.1.
- Acetate [periplasm] + Sodium [periplasm] ⇌ Acetate [cytosol] + Sodium [cytosol]. Na+/Acetate symport (periplasm), encoded by WP_005206663.1 or WP_005206667.1.
- Allantoin [periplasm] + H+ [periplasm] ⇌ Allantoin [cytosol] + H+ [cytosol]. Allantoin transport in via proton symport (periplasm), encoded by WP_005203910.1.
- L-Arabinose [cytosol] + H+ [periplasm] → H+ [cytosol] + L-Arabinose [periplasm]. L-arabinose transport via proton antiport (periplasm), encoded by WP_005207218.1.
- Arsenite [cytosol] + Sodium [periplasm] → Sodium [cytosol] + Arsenite [periplasm]. Arsenite transporter via sodium antiport (periplasm), encoded by WP_005206751.1.
- Arsenite [cytosol] + ATP [cytosol] + H2O [cytosol] → ADP [cytosol] + H+ [cytosol] + Phosphate [cytosol] + Arsenite [periplasm]. Arsenite efflux via ATP hydrolysis (periplasm) (EC 3.6.3.16), encoded by WP_082965422.1.
- L-Aspartate [periplasm] + 2 H+ [periplasm] → L-Aspartate [cytosol] + 2 H+ [cytosol]. Aspartate transport via proton symport (2 H) (periplasm), encoded by WP_005207268.1.
- L-Aspartate [periplasm] + 3 H+ [periplasm] → L-Aspartate [cytosol] + 3 H+ [cytosol]. L-asparate transport via proton symport (3 H) (periplasm), encoded by WP_005206458.1.
- ATP [cytosol] + H2O [cytosol] + Butanesulfonate [periplasm] → ADP [cytosol] + Butanesulfonate [cytosol] + H+ [cytosol] + Phosphate [cytosol]. Butanesulfonate transport via ABC system (periplasm), encoded by (WP_005201832.1 and WP_005209436.1 and WP_082937975.1) or (WP_005207286.1 and WP_005207287.1 and WP_005207288.1) or (WP_005209432.1 and WP_005209436.1 and WP_082937975.1).
- Butyrate (n-C4:0) [periplasm] + H+ [periplasm] ⇌ Butyrate (n-C4:0) [cytosol] + H+ [cytosol]. Butyrate transport via proton symport, reversible (periplasm), encoded by WP_005206663.1.
- Butyrate (n-C4:0) [periplasm] + Sodium [periplasm] → Butyrate (n-C4:0) [cytosol] + Sodium [cytosol]. Butyrate transport via sodium symport (periplasm), encoded by WP_005206663.1.
- H+ [periplasm] + Benzoate [periplasm] → H+ [cytosol] + Benzoate [cytosol]. Benzoate transport in via proton symport (periplasm), encoded by WP_005207268.1.
- Citrate [periplasm] + H+ [periplasm] → Citrate [cytosol] + H+ [cytosol]. CITt kt, encoded by WP_005202463.1.
- L-Carnitine [periplasm] + H+ [periplasm] ⇌ L-Carnitine [cytosol] + H+ [cytosol]. L-carnitine outward transport (H+ antiport), encoded by WP_005206319.1.
- ATP [cytosol] + H2O [cytosol] + Crotonobetaine [periplasm] → ADP [cytosol] + Crotonobetaine [cytosol] + H+ [cytosol] + Phosphate [cytosol]. Crotonobetaine transport via ABC system (periplasm), no gene assigned.
- Crotonobetaine [periplasm] + H+ [periplasm] ⇌ Crotonobetaine [cytosol] + H+ [cytosol]. Cronobetaine outward transport (H+ antiport), encoded by WP_005206319.1.
- ATP [cytosol] + H2O [cytosol] + Ethanesulfonate [periplasm] → ADP [cytosol] + Ethanesulfonate [cytosol] + H+ [cytosol] + Phosphate [cytosol]. Ethanesulfonate transport via ABC system (periplasm), encoded by (WP_005201832.1 and WP_005209436.1 and WP_082937975.1) or (WP_005209432.1 and WP_005209434.1 and WP_005209436.1) or (WP_005209432.1 and WP_005209436.1 and WP_082937975.1).
- ATP [cytosol] + CoA [cytosol] + Butyrate (n-C4:0) [periplasm] + H+ [periplasm] → AMP [cytosol] + Butanoyl-CoA [cytosol] + H+ [cytosol] + Diphosphate [cytosol]. Fatty-acid--CoA ligase (butanoate transport via vectoral Co-A coupling), no gene assigned.
- GTP [cytosol] + H2O [cytosol] + Fe2+ [periplasm] → Fe2+ [cytosol] + GDP [cytosol] + H+ [cytosol] + Phosphate [cytosol]. Iron (II) transport via ABC system (GTP) (periplasm), encoded by WP_005206500.1.
- ATP [cytosol] + Enterochelin [cytosol] + H2O [cytosol] → ADP [cytosol] + H+ [cytosol] + Phosphate [cytosol] + Enterochelin [periplasm]. Enterochelin transport2 via ABC system periplasm, encoded by WP_039855518.1.
- Enterochelin [cytosol] + H+ [periplasm] → H+ [cytosol] + Enterochelin [periplasm]. Enterochelin transport (secretion), encoded by WP_005202865.1.
- Formamide [cytosol] ⇌ Formamide [periplasm]. Formamide transport, no gene assigned.
- Fumarate [periplasm] + 2 H+ [periplasm] → Fumarate [cytosol] + 2 H+ [cytosol]. Fumarate transport via proton symport (2 H) (periplasm), encoded by WP_005207268.1.
- Succinate [cytosol] + Fumarate [periplasm] ⇌ Fumarate [cytosol] + Succinate [periplasm]. Succinate:fumarate antiporter (periplasm), encoded by WP_005206458.1.
- 2 H+ [periplasm] + Succinate [periplasm] → 2 H+ [cytosol] + Succinate [cytosol]. Succinate transport via proton symport (2 H) (periplasm), encoded by WP_005207268.1.
- 3 H+ [periplasm] + Succinate [periplasm] → 3 H+ [cytosol] + Succinate [cytosol]. Succintate transport via proton symport (3 H) (periplasm), encoded by WP_005206458.1.
- Fumarate [periplasm] + 3 H+ [periplasm] → Fumarate [cytosol] + 3 H+ [cytosol]. Fumarate transport via proton symport (3 H) (periplasm), encoded by WP_005206458.1.
- D-Glucose [periplasm] + H+ [periplasm] → D-Glucose [cytosol] + H+ [cytosol]. D-glucose transport in via proton symport (periplasm), encoded by WP_005207395.1.
- D-Glucuronate [periplasm] + H+ [periplasm] ⇌ D-Glucuronate [cytosol] + H+ [cytosol]. D-glucuronate transport via proton symport, reversible (periplasm), encoded by WP_039857138.1.
- Glycine betaine [periplasm] + H+ [periplasm] → Glycine betaine [cytosol] + H+ [cytosol]. Glycine betaine transport via proton symport (periplasm), encoded by WP_005206319.1.
- Glycolate [periplasm] + H+ [periplasm] ⇌ Glycolate [cytosol] + H+ [cytosol]. Glycolate transport via proton symport, reversible (periplasm), encoded by WP_005204461.1.
- Glycolate [periplasm] + Sodium [periplasm] → Glycolate [cytosol] + Sodium [cytosol]. Glycolate transport via sodium symport (periplasm), encoded by WP_005206667.1.
- Glycerol [cytosol] ⇌ Glycerol [periplasm]. Glycerol transport via channel (periplasm), encoded by WP_005206216.1 (can also be spontaneous).
- ATP [cytosol] + H2O [cytosol] + Reduced glutathione [periplasm] → ADP [cytosol] + Reduced glutathione [cytosol] + H+ [cytosol] + Phosphate [cytosol]. Reduced glutathione via ABC system (periplasm), encoded by (WP_005207233.1 and WP_005207234.1 and WP_005207645.1 and WP_082965492.1) or (WP_005207233.1 and WP_005207645.1 and WP_005208344.1 and WP_082965492.1).
- H2O [periplasm] ⇌ H2O [cytosol]. H2O transport via diffusion (periplasm), spontaneous (no gene).
- H2 [periplasm] ⇌ H2 [cytosol]. Hydrogen transport diffusion (periplasm), spontaneous (no gene).
- H+ [periplasm] + Hexanoate (n-C6:0) [periplasm] ⇌ H+ [cytosol] + Hexanoate (n-C6:0) [cytosol]. Hexanoate transport via proton symport, reversible (periplasm), no gene assigned.
- ATP [cytosol] + H2O [cytosol] + L-Histidine [periplasm] → ADP [cytosol] + H+ [cytosol] + L-Histidine [cytosol] + Phosphate [cytosol]. L-histidine transport via ABC system (periplasm) (EC 3.6.3.21), encoded by WP_039856982.1 and WP_083837513.1.
- ATP [cytosol] + H2O [cytosol] + L-Isoleucine [periplasm] → ADP [cytosol] + H+ [cytosol] + L-Isoleucine [cytosol] + Phosphate [cytosol]. L-isoleucine transport via ABC system (periplasm), encoded by WP_005208739.1 and WP_005208743.1 and WP_005208745.1 and WP_005208747.1 and WP_039856923.1.
- ATP [cytosol] + H2O [cytosol] + Isethionic acid [periplasm] → ADP [cytosol] + H+ [cytosol] + Isethionic acid [cytosol] + Phosphate [cytosol]. Isethionate transport via ABC system (periplasm), encoded by (WP_005201832.1 and WP_005209436.1 and WP_082937975.1) or (WP_005207286.1 and WP_005207287.1 and WP_005207288.1) or (WP_005209432.1 and WP_005209434.1 and WP_005209436.1) or (WP_005209432.1 and WP_005209436.1 and WP_082937975.1).
- ATP [cytosol] + H2O [cytosol] + L-Leucine [periplasm] → ADP [cytosol] + H+ [cytosol] + L-Leucine [cytosol] + Phosphate [cytosol]. L-leucine transport via ABC system (periplasm), encoded by WP_005208739.1 and WP_005208743.1 and WP_005208745.1 and WP_005208747.1 and WP_039856923.1.
- 2 H+ [periplasm] + L-Malate [periplasm] → 2 H+ [cytosol] + L-Malate [cytosol]. Malate transport via proton symport (2 H) (periplasm), encoded by WP_005207268.1.
- 3 H+ [periplasm] + L-Malate [periplasm] → 3 H+ [cytosol] + L-Malate [cytosol]. Malate transport via proton symport (3 H) (periplasm), encoded by WP_005206458.1.
- H+ [periplasm] + Mn2+ [periplasm] → H+ [cytosol] + Mn2+ [cytosol]. Manganese (Mn+2) transport in via proton symport (periplasm), encoded by WP_005205841.1.
- 2 H+ [periplasm] + Oxaloacetate [periplasm] → 2 H+ [cytosol] + Oxaloacetate [cytosol]. Oxaloacetate transport via proton symport 2 H  periplasm, encoded by WP_005207268.1 or WP_082946582.1.
- 2 H+ [periplasm] + Orotate [periplasm] → 2 H+ [cytosol] + Orotate [cytosol]. Orotate transport via proton symport (2 H) (periplasm), encoded by WP_005207268.1.
- ATP [cytosol] + H2O [cytosol] + 1,2-didodecanoyl-sn-glycerol 3-phosphate [cytosol] → ADP [cytosol] + H+ [cytosol] + Phosphate [cytosol] + 1,2-didodecanoyl-sn-glycerol 3-phosphate [periplasm]. Phosphatidate transport via ABC system (n-C12:0, periplasm), encoded by WP_005203257.1.
- ATP [cytosol] + H2O [cytosol] + 1,2-ditetradecanoyl-sn-glycerol 3-phosphate [cytosol] → ADP [cytosol] + H+ [cytosol] + Phosphate [cytosol] + 1,2-ditetradecanoyl-sn-glycerol 3-phosphate [periplasm]. Phosphatidate transport via ABC system (n-C14:0, periplasm), encoded by WP_005203257.1.
- ATP [cytosol] + H2O [cytosol] + 1,2-ditetradec-7-enoyl-sn-glycerol 3-phosphate [cytosol] → ADP [cytosol] + H+ [cytosol] + Phosphate [cytosol] + 1,2-ditetradec-7-enoyl-sn-glycerol 3-phosphate [periplasm]. Phosphatidate transport via ABC system (n-C14:1, periplasm), encoded by WP_005203257.1.
- ATP [cytosol] + H2O [cytosol] + 1,2-dihexadecanoyl-sn-glycerol 3-phosphate [cytosol] → ADP [cytosol] + H+ [cytosol] + Phosphate [cytosol] + 1,2-dihexadecanoyl-sn-glycerol 3-phosphate [periplasm]. Phosphatidate transport via ABC system (n-C16:0, periplasm), encoded by WP_005203257.1.
- ATP [cytosol] + H2O [cytosol] + 1,2-dihexadec-9-enoyl-sn-glycerol 3-phosphate [cytosol] → ADP [cytosol] + H+ [cytosol] + Phosphate [cytosol] + 1,2-dihexadec-9-enoyl-sn-glycerol 3-phosphate [periplasm]. Phosphatidate transport via ABC system (n-C16:1, periplasm), encoded by WP_005203257.1.
- ATP [cytosol] + H2O [cytosol] + 1,2-dioctadecanoyl-sn-glycerol 3-phosphate [cytosol] → ADP [cytosol] + H+ [cytosol] + Phosphate [cytosol] + 1,2-dioctadecanoyl-sn-glycerol 3-phosphate [periplasm]. Phosphatidate transport via ABC system (n-C18:0, periplasm), encoded by WP_005203257.1.
- ATP [cytosol] + H2O [cytosol] + 1,2-dioctadec-11-enoyl-sn-glycerol 3-phosphate [cytosol] → ADP [cytosol] + H+ [cytosol] + Phosphate [cytosol] + 1,2-dioctadec-11-enoyl-sn-glycerol 3-phosphate [periplasm]. Phosphatidate transport via ABC system (n-C18:1, periplasm), encoded by WP_005203257.1.
- ATP [cytosol] + H2O [cytosol] + Phosphatidylethanolamine (didodecanoyl, n-C12:0) [cytosol] → ADP [cytosol] + H+ [cytosol] + Phosphate [cytosol] + Phosphatidylethanolamine (didodecanoyl, n-C12:0) [periplasm]. Phosphatidylethanolamine transport via ABC system (n-C12:0, periplasm), encoded by WP_005203257.1 or WP_005207776.1.
- ATP [cytosol] + H2O [cytosol] + Phosphatidylethanolamine (ditetradecanoyl, n-C14:0) [cytosol] → ADP [cytosol] + H+ [cytosol] + Phosphate [cytosol] + Phosphatidylethanolamine (ditetradecanoyl, n-C14:0) [periplasm]. Phosphatidylethanolamine transport via ABC system (n-C14:0, periplasm), encoded by WP_005203257.1.
- ATP [cytosol] + H2O [cytosol] + Phosphatidylethanolamine (ditetradec-7-enoyl, n-C14:1) [cytosol] → ADP [cytosol] + H+ [cytosol] + Phosphate [cytosol] + Phosphatidylethanolamine (ditetradec-7-enoyl, n-C14:1) [periplasm]. Phosphatidylethanolamine transport via ABC system (n-C14:1, periplasm), encoded by WP_005203257.1.
- ATP [cytosol] + H2O [cytosol] + Phosphatidylethanolamine (dihexadecanoyl, n-C16:0) [cytosol] → ADP [cytosol] + H+ [cytosol] + Phosphate [cytosol] + Phosphatidylethanolamine (dihexadecanoyl, n-C16:0) [periplasm]. Phosphatidylethanolamine transport via ABC system (n-C16:0, periplasm), encoded by WP_005203257.1 or WP_005207776.1.
- ATP [cytosol] + H2O [cytosol] + Phosphatidylethanolamine (dihexadec-9enoyl, n-C16:1) [cytosol] → ADP [cytosol] + H+ [cytosol] + Phosphate [cytosol] + Phosphatidylethanolamine (dihexadec-9enoyl, n-C16:1) [periplasm]. Phosphatidylethanolamine transport via ABC system (n-C16:1, periplasm), encoded by WP_005203257.1 or WP_005207776.1.
- ATP [cytosol] + H2O [cytosol] + Phosphatidylethanolamine (dioctadecanoyl, n-C18:0) [cytosol] → ADP [cytosol] + H+ [cytosol] + Phosphate [cytosol] + Phosphatidylethanolamine (dioctadecanoyl, n-C18:0) [periplasm]. Phosphatidylethanolamine transport via ABC system (n-C18:0, periplasm), encoded by WP_005203257.1 or WP_005207776.1.
- ATP [cytosol] + H2O [cytosol] + Phosphatidylethanolamine (dioctadec-11-enoyl, n-C18:1) [cytosol] → ADP [cytosol] + H+ [cytosol] + Phosphate [cytosol] + Phosphatidylethanolamine (dioctadec-11-enoyl, n-C18:1) [periplasm]. Phosphatidylethanolamine transport via ABC system (n-C18:1, periplasm), encoded by WP_005203257.1 or WP_005207776.1.
- ATP [cytosol] + H2O [cytosol] + Phosphatidylglycerol (didodecanoyl, n-C12:0) [cytosol] → ADP [cytosol] + H+ [cytosol] + Phosphate [cytosol] + Phosphatidylglycerol (didodecanoyl, n-C12:0) [periplasm]. Phosphatidylglycerol transport via ABC system (n-C12:0, periplasm), encoded by WP_005203257.1.
- ATP [cytosol] + H2O [cytosol] + Phosphatidylglycerol (ditetradecanoyl, n-C14:0) [cytosol] → ADP [cytosol] + H+ [cytosol] + Phosphate [cytosol] + Phosphatidylglycerol (ditetradecanoyl, n-C14:0) [periplasm]. Phosphatidylglycerol transport via ABC system (n-C14:0, periplasm), encoded by WP_005203257.1.
- ATP [cytosol] + H2O [cytosol] + Phosphatidylglycerol (ditetradec-7-enoyl, n-C14:1) [cytosol] → ADP [cytosol] + H+ [cytosol] + Phosphate [cytosol] + Phosphatidylglycerol (ditetradec-7-enoyl, n-C14:1) [periplasm]. Phosphatidylglycerol transport via ABC system (n-C14:1, periplasm), encoded by WP_005203257.1.
- ATP [cytosol] + H2O [cytosol] + Phosphatidylglycerol (dihexadecanoyl, n-C16:0) [cytosol] → ADP [cytosol] + H+ [cytosol] + Phosphate [cytosol] + Phosphatidylglycerol (dihexadecanoyl, n-C16:0) [periplasm]. Phosphatidylglycerol transport via ABC system (n-C16:0, periplasm), encoded by WP_005203257.1.
- ATP [cytosol] + H2O [cytosol] + Phosphatidylglycerol (dihexadec-9-enoyl, n-C16:1) [cytosol] → ADP [cytosol] + H+ [cytosol] + Phosphate [cytosol] + Phosphatidylglycerol (dihexadec-9-enoyl, n-C16:1) [periplasm]. Phosphatidylglycerol transport via ABC system (n-C16:1, periplasm), encoded by WP_005203257.1.
- ATP [cytosol] + H2O [cytosol] + Phosphatidylglycerol (dioctadecanoyl, n-C18:0) [cytosol] → ADP [cytosol] + H+ [cytosol] + Phosphate [cytosol] + Phosphatidylglycerol (dioctadecanoyl, n-C18:0) [periplasm]. Phosphatidylglycerol transport via ABC system (n-C18:0, periplasm), encoded by WP_005203257.1.
- ATP [cytosol] + H2O [cytosol] + Phosphatidylglycerol (dioctadec-11-enoyl, n-C18:1) [cytosol] → ADP [cytosol] + H+ [cytosol] + Phosphate [cytosol] + Phosphatidylglycerol (dioctadec-11-enoyl, n-C18:1) [periplasm]. Phosphatidylglycerol transport via ABC system (n-C18:1, periplasm), encoded by WP_005203257.1.
- ATP [cytosol] + H2O [cytosol] + Phosphatidylglycerophosphate (dihexadecanoyl, n-C16:0) [cytosol] → ADP [cytosol] + H+ [cytosol] + Phosphate [cytosol] + Phosphatidylglycerophosphate (dihexadecanoyl, n-C16:0) [periplasm]. Phosphatidylglycerophosphate transport via ABC system (n-C16:0, periplasm), encoded by WP_005203257.1 or WP_005207776.1.
- H+ [periplasm] + Propionate (n-C3:0) [periplasm] → H+ [cytosol] + Propionate (n-C3:0) [cytosol]. H+/Propionate symporter (periplasm), encoded by WP_005206663.1.
- Sodium [periplasm] + Propionate (n-C3:0) [periplasm] → Sodium [cytosol] + Propionate (n-C3:0) [cytosol]. Na+/Propionate symporter (periplasm), encoded by WP_005206663.1.
- H+ [periplasm] + L-Proline [periplasm] ⇌ H+ [cytosol] + L-Proline [cytosol]. L-proline reversible transport via proton symport (periplasm), encoded by WP_005206319.1.
- ATP [cytosol] + H2O [cytosol] + Putrescine [periplasm] → ADP [cytosol] + H+ [cytosol] + Phosphate [cytosol] + Putrescine [cytosol]. Putrescine transport via ABC system (periplasm) (EC 3.6.3.31), encoded by WP_005208969.1.
- H+ [periplasm] + Putrescine [periplasm] → H+ [cytosol] + Putrescine [cytosol]. Putrescine transport in via proton symport, encoded by WP_005201853.1 or WP_039854090.1.
- P-methyltoluene [periplasm] ⇌ P-methyltoluene [cytosol]. P XYLtpp, no gene assigned.
- H+ [periplasm] + Pyruvate [periplasm] ⇌ H+ [cytosol] + Pyruvate [cytosol]. Pyruvate reversible transport via proton symport (periplasm), encoded by WP_005206663.1.
- Sodium [periplasm] + Pyruvate [periplasm] → Sodium [cytosol] + Pyruvate [cytosol]. Pyruvate transport via sodium symport, encoded by WP_005206663.1.
- ATP [cytosol] + H2O [cytosol] + Salmochelin-S4 [cytosol] → ADP [cytosol] + H+ [cytosol] + Phosphate [cytosol] + Salmochelin-S4 [periplasm]. Salmochelin S4 transport via ABC system periplasm, encoded by WP_039855518.1.
- H+ [periplasm] + Shikimate [periplasm] → H+ [cytosol] + Shikimate [cytosol]. Shikimate transport in via proton symport (periplasm), encoded by WP_005208363.1.
- ATP [cytosol] + H2O [cytosol] + Sulfoacetate [periplasm] → ADP [cytosol] + H+ [cytosol] + Phosphate [cytosol] + Sulfoacetate [cytosol]. Sulfoacetate transport via ABC system (periplasm), encoded by (WP_005201832.1 and WP_005209436.1 and WP_082937975.1) or (WP_005209432.1 and WP_005209436.1 and WP_082937975.1).
- D-tartrate [periplasm] ⇌ D-tartrate [cytosol]. D Tartrate facilitated transport periplasm, no gene assigned.
- Toluene [periplasm] ⇌ Toluene [cytosol]. Toluene transport via diffusion, no gene assigned.
- H+ [periplasm] + 4-Hydroxybenzoate [periplasm] ⇌ 4-Hydroxybenzoate [cytosol] + H+ [cytosol]. UHBZ1t LPAREN pp RPAREN, encoded by WP_005204094.1.
- H+ [periplasm] + Uracil [periplasm] → H+ [cytosol] + Uracil [cytosol]. Uracil transport in via proton symport (periplasm), encoded by WP_005207774.1.
- Urea [periplasm] ⇌ Urea [cytosol]. Urea transport via facilitate diffusion (periplasm), encoded by WP_005206216.1.
- ATP [cytosol] + H2O [cytosol] + L-Valine [periplasm] → ADP [cytosol] + H+ [cytosol] + Phosphate [cytosol] + L-Valine [cytosol]. L-valine transport via ABC system (periplasm), encoded by WP_005208739.1 and WP_005208743.1 and WP_005208745.1 and WP_005208747.1 and WP_039856923.1.
- H+ [periplasm] + L-Valine [periplasm] ⇌ H+ [cytosol] + L-Valine [cytosol]. L-valine reversible transport via proton symport (periplasm), no gene assigned.
- H+ [periplasm] + Vanillate [periplasm] ⇌ H+ [cytosol] + Vanillate [cytosol]. Vanillateproton symport transport, no gene assigned.
- ATP [cytosol] + H2O [cytosol] + L-Arginine [periplasm] → ADP [cytosol] + L-Arginine [cytosol] + H+ [cytosol] + Phosphate [cytosol]. L-arginine transport via ABC system (periplasm) (EC 3.6.3.21), encoded by WP_039856982.1 and WP_083837513.1.
- L-Arginine [cytosol] + H+ [periplasm] → H+ [cytosol] + L-Arginine [periplasm]. L-arginine transport out via proton antiport (cytoplasm to periplasm), encoded by WP_005203985.1.
- H+ [periplasm] + Arsenate [periplasm] ⇌ Arsenate [cytosol] + H+ [cytosol]. Arsenate reversible transport via symport (periplasm), encoded by WP_005207977.1.
- Arsenate [cytosol] + Sodium [periplasm] → Sodium [cytosol] + Arsenate [periplasm]. Arsenate transporter via sodium antiport (periplasm), encoded by WP_005206751.1.
- D-Carnitine [periplasm] + H+ [periplasm] ⇌ D-Carnitine [cytosol] + H+ [cytosol]. D-carnitine outward transport (H+ antiport), encoded by WP_005206319.1.
- D-Carnitine [cytosol] + L-Carnitine [periplasm] → L-Carnitine [cytosol] + D-Carnitine [periplasm]. L-carnitine/D-carnitine antiporter (periplasm), no gene assigned.
- ATP [cytosol] + H2O [cytosol] + L-Cysteine [periplasm] → ADP [cytosol] + L-Cysteine [cytosol] + H+ [cytosol] + Phosphate [cytosol]. L-cysteine uptake via ABC system (periplasm) (EC 3.6.3.21), no gene assigned.
- L-Cysteine [cytosol] → L-Cysteine [periplasm]. L-cysteine export via facilitated transport, encoded by WP_005209081.1.
- H+ [periplasm] + D Arabinose [periplasm] → H+ [cytosol] + D Arabinose [cytosol]. D-arabinose transport via proton symport (periplasm), no gene assigned.
- H+ [periplasm] + D Arabinose [cytosol] → H+ [cytosol] + D Arabinose [periplasm]. D-arabinose transport via proton antiport (periplasm), encoded by WP_005207218.1.
- Lactose [cytosol] + H+ [periplasm] → H+ [cytosol] + Lactose [periplasm]. Lactose transport via proton aniport (periplasm), encoded by WP_005207218.1.
- H+ [periplasm] + Lactose [periplasm] ⇌ H+ [cytosol] + Lactose [cytosol]. Lactose transport via proton symport (periplasm), no gene assigned.
- ATP [cytosol] + H2O [cytosol] + L-Lysine [periplasm] → ADP [cytosol] + H+ [cytosol] + L-Lysine [cytosol] + Phosphate [cytosol]. L-lysine transport via ABC system (periplasm) (EC 3.6.3.21), encoded by WP_039856982.1 and WP_083837513.1.
- L-Lysine [cytosol] + H+ [periplasm] → H+ [cytosol] + L-Lysine [periplasm]. L-lysine transport out via proton antiport (cytoplasm to periplasm), encoded by WP_005203985.1.
- H+ [periplasm] + Melibiose [periplasm] → H+ [cytosol] + Melibiose [cytosol]. Melibiose transport in via symport (periplasm), encoded by WP_005206913.1.
- Melibiose [cytosol] + H+ [periplasm] → H+ [cytosol] + Melibiose [periplasm]. Melibiose transport in via antiport (periplasm), encoded by WP_005207218.1.
- ATP [cytosol] + H2O [cytosol] + L-Threonine [periplasm] → ADP [cytosol] + H+ [cytosol] + Phosphate [cytosol] + L-Threonine [cytosol]. L-threonine transport via ABC system (periplasm), encoded by WP_005208739.1 and WP_005208743.1 and WP_005208745.1 and WP_005208747.1 and WP_039856923.1.
- L-Threonine [cytosol] + H+ [periplasm] → H+ [cytosol] + L-Threonine [periplasm]. L-threonine efflux transport via proton antiport (periplasm), encoded by WP_082946582.1.

Genes: WP_005205357.1, WP_005206663.1, WP_005207268.1, WP_005206667.1, WP_005203910.1, WP_005207218.1, WP_039856982.1, WP_083837513.1, WP_005203985.1, WP_005206751.1, WP_082965422.1, WP_005207977.1, WP_005206458.1, WP_005201832.1, WP_005209436.1, WP_082937975.1, WP_005207286.1, WP_005207287.1, WP_005207288.1, WP_005209432.1, WP_005202463.1, WP_005206319.1, WP_005209081.1, WP_005209434.1, WP_005206500.1, WP_039855518.1, WP_005202865.1, WP_005207395.1, WP_039857138.1, WP_005204461.1, WP_005206216.1, WP_005207233.1, WP_005207234.1, WP_005207645.1, WP_082965492.1, WP_005208344.1, WP_005208739.1, WP_005208743.1, WP_005208745.1, WP_005208747.1, WP_039856923.1, WP_005206913.1, WP_005205841.1, WP_082946582.1, WP_005203257.1, WP_005207776.1, WP_005208969.1, WP_005201853.1, WP_039854090.1, WP_005208363.1, WP_005204094.1, WP_005207774.1